EMBL GEMs Azoarcus toluclasticus ATCC 700605 MF63: Transport, Outer Membrane Porin
Organism: Azoarcus toluclasticus ATCC 700605 MF63
77 reactions and 5 genes.
The model file names no subsystems; reactions are grouped by the subsystem or pathway that their identifiers have in BiGG, VMH, KEGG or MetaCyc, so a group may be only a fragment of its pathway.

- Acetate [extracellular space] <=> Acetate [periplasm]. Acetate transport via diffusion (extracellular to periplasm), encoded by WP_018989925.1 or WP_026295685.1.
- Allantoin [extracellular space] <=> Allantoin [periplasm]. Allantoin transport via diffusion (extracellular to periplasm), no gene assigned.
- L-Arabinose [extracellular space] <=> L-Arabinose [periplasm]. L-arabinose transport via diffusion (extracellular to periplasm), no gene assigned.
- L-Asparagine [extracellular space] <=> L-Asparagine [periplasm]. L-asparagine transport via diffusion (extracellular to periplasm), no gene assigned.
- Arsenite [extracellular space] <=> Arsenite [periplasm]. Arsenite transport via diffusion (extracellular to periplasm), no gene assigned.
- L-Aspartate [extracellular space] <=> L-Aspartate [periplasm]. L-aspartate transport via diffusion (extracellular to periplasm), no gene assigned.
- Butanesulfonate [extracellular space] <=> Butanesulfonate [periplasm]. Butanesulfonate transport via diffusion (extracellular to periplasm), encoded by WP_018989925.1 or WP_026295685.1.
- Butyrate (n-C4:0) [extracellular space] <=> Butyrate (n-C4:0) [periplasm]. Butyrate transport via diffusion (extracellular to periplasm), encoded by WP_018989925.1 or WP_026295685.1.
- Calcium [extracellular space] <=> Calcium [periplasm]. Calcium (Ca+2) transport via diffusion (extracellular to periplasm) (EC 3.6.3.8), encoded by WP_018989925.1 or WP_026295685.1.
- Cadmium [extracellular space] <=> Cadmium [periplasm]. Cadmium (Cd+2) transport via diffusion (extracellular to periplasm), encoded by WP_018989925.1 or WP_026295685.1.
- Choline [extracellular space] <=> Choline [periplasm]. Choline transport via diffusion (extracellular to periplasm), no gene assigned.
- Chloride [extracellular space] <=> Chloride [periplasm]. Chloride (Cl-1) transport via diffusion (extracellular to periplasm), encoded by WP_018989925.1 or WP_026295685.1.
- CO2 [extracellular space] <=> CO2 [periplasm]. CO2 transport via diffusion (extracellular to periplasm), encoded by WP_018989925.1 or WP_026295685.1.
- Co2+ [extracellular space] <=> Co2+ [periplasm]. Cobalt (Co+2) transport via diffusion (extracellular to periplasm), encoded by WP_018989925.1 or WP_026295685.1.
- Cu2+ [extracellular space] <=> Cu2+ [periplasm]. Copper (Cu+2) transport via diffusion (extracellular to periplasm), encoded by WP_018989925.1 or WP_026295685.1.
- Cu+ [extracellular space] <=> Cu+ [periplasm]. Copper (Cu+1) transport via diffusion (extracellular to periplasm), encoded by WP_018989925.1 or WP_026295685.1.
- Decanoate (n-C10:0) [extracellular space] <=> Decanoate (n-C10:0) [periplasm]. Decanoate transport via diffusion (extracellular to periplasm), no gene assigned.
- D-Lactate [extracellular space] <=> D-Lactate [periplasm]. D-lactate transport via diffusion (extracellular to periplasm), no gene assigned.
- Dimethyl sulfoxide [extracellular space] <=> Dimethyl sulfoxide [periplasm]. Dimethyl sulfoxide transport via diffusion (extracellular to periplasm), no gene assigned.
- Dimethyl sulfide [extracellular space] <=> Dimethyl sulfide [periplasm]. Dimethyl sulfide transport via diffusion (extracellular to periplasm), no gene assigned.
- Ethanesulfonate [extracellular space] <=> Ethanesulfonate [periplasm]. Ethanesulfonate transport via diffusion (extracellular to periplasm), encoded by WP_018989925.1 or WP_026295685.1.
- Ethanol [extracellular space] <=> Ethanol [periplasm]. Ethanol transport via diffusion (extracellular to periplasm), encoded by WP_018989925.1 or WP_026295685.1.
- Fe2+ [extracellular space] <=> Fe2+ [periplasm]. Iron (II) transport via diffusion (extracellular to periplasm), encoded by WP_018989925.1 or WP_026295685.1.
- Fe3+ [extracellular space] <=> Fe3+ [periplasm]. Iron (III) transport via diffusion (extracellular to periplasm), encoded by WP_018989925.1 or WP_026295685.1.
- Formate [extracellular space] <=> Formate [periplasm]. Formate transport via diffusion (extracellular to periplasm), encoded by WP_018989925.1 or WP_026295685.1.
- Fumarate [extracellular space] <=> Fumarate [periplasm]. Fumarate transport via diffusion (extracellular to periplasm), no gene assigned.
- Sn-Glycero-3-phosphoethanolamine [extracellular space] <=> Sn-Glycero-3-phosphoethanolamine [periplasm]. Glycero-3-phosphoethanolamine transport via diffusion (extracellular to periplasm), no gene assigned.
- D-Galacturonate [extracellular space] <=> D-Galacturonate [periplasm]. D-galacturonate transport via diffusion (extracellular to periplasm), encoded by WP_018989925.1 or WP_026295685.1.
- D-Glucose [extracellular space] <=> D-Glucose [periplasm]. Glucose transport via diffusion (extracellular to periplasm), encoded by WP_018987913.1.
- D-Glucuronate [extracellular space] <=> D-Glucuronate [periplasm]. D-glucuronat transport via diffusion (extracellular to periplasm), encoded by WP_018989925.1 or WP_026295685.1.
- L-Glutamine [extracellular space] <=> L-Glutamine [periplasm]. L-glutamine transport via diffusion (extracellular to periplasm), no gene assigned.
- Glycine betaine [extracellular space] <=> Glycine betaine [periplasm]. Glycine betaine transport via diffusion (extracellular to periplasm), no gene assigned.
- Glycerol [extracellular space] <=> Glycerol [periplasm]. Glycerol transport via diffusion (extracellular to periplasm), encoded by WP_018987913.1 or WP_018989925.1 or WP_026295685.1.
- H2O [extracellular space] <=> H2O [periplasm]. H2O transport via diffusion (extracellular to periplasm), encoded by WP_018988951.1 or WP_018989925.1 or WP_026295685.1 (can also be spontaneous).
- H2 [extracellular space] <=> H2 [periplasm]. Hydrogen transport via diffusion (extracellular to periplasm), encoded by WP_018989925.1 or WP_026295685.1.
- H+ [extracellular space] <=> H+ [periplasm]. Proton transport via diffusion (extracellular to periplasm), encoded by WP_018989925.1 or WP_026295685.1.
- Hexanoate (n-C6:0) [extracellular space] <=> Hexanoate (n-C6:0) [periplasm]. Hexanoate transport via diffusion (extracellular to periplasm), no gene assigned.
- Hypoxanthine [extracellular space] <=> Hypoxanthine [periplasm]. Hypoxanthine transport via diffusion (extracellular to periplasm), encoded by WP_018989925.1 or WP_026295685.1.
- L-Isoleucine [extracellular space] <=> L-Isoleucine [periplasm]. L-isoleucine transport via diffusion (extracellular to periplasm), encoded by WP_018989925.1 or WP_026295685.1.
- Isethionic acid [extracellular space] <=> Isethionic acid [periplasm]. Isethionate transport via diffusion (extracellular to periplasm), encoded by WP_018989925.1 or WP_026295685.1.
- Potassium [extracellular space] <=> Potassium [periplasm]. Potassium transport via diffusion (extracellular to periplasm), encoded by WP_018989925.1 or WP_026295685.1.
- L-alanine-L-glutamate [extracellular space] <=> L-alanine-L-glutamate [periplasm]. L-alanyl-L-glutamate transport via diffusion (extracellular to periplasm), no gene assigned.
- L-Leucine [extracellular space] <=> L-Leucine [periplasm]. L-leucine transport via diffusion (extracellular to periplasm), encoded by WP_018989925.1 or WP_026295685.1.
- L-Lactate [extracellular space] <=> L-Lactate [periplasm]. L-lactate transport via diffusion (extracellular to periplasm), no gene assigned.
- L-Lysine [extracellular space] <=> L-Lysine [periplasm]. L-lysine transport via diffusion (extracellular to periplasm), encoded by WP_018989925.1 or WP_026295685.1.
- D-Malate [extracellular space] <=> D-Malate [periplasm]. D-Malate transport via diffusion (extracellular to periplasm), no gene assigned.
- Methanol [extracellular space] <=> Methanol [periplasm]. Methanol transport via diffusion (extracellular to periplasm), encoded by WP_018989925.1 or WP_026295685.1.
- Magnesium [extracellular space] <=> Magnesium [periplasm]. Magnesium (Mg+2) transport via diffusion (extracellular to periplasm), encoded by WP_018989925.1 or WP_026295685.1.
- Mn2+ [extracellular space] <=> Mn2+ [periplasm]. Manganese (Mn+2) transport via diffusion (extracellular to periplasm), encoded by WP_018989925.1 or WP_026295685.1.
- Molybdate [extracellular space] <=> Molybdate [periplasm]. Molybdate transport via diffusion (extracellular to periplasm), encoded by WP_018989925.1 or WP_026295685.1.
- Methanesulfonate [extracellular space] <=> Methanesulfonate [periplasm]. Methanesulfonate transport via diffusion (extracellular to periplasm), encoded by WP_018989925.1 or WP_026295685.1.
- Sodium [extracellular space] <=> Sodium [periplasm]. Sodium transport via diffusion (extracellular to periplasm), encoded by WP_018989925.1 or WP_026295685.1.
- Ammonium [extracellular space] <=> Ammonium [periplasm]. Ammonia transport via diffusion (extracellular to periplasm), encoded by WP_018989925.1 or WP_026295685.1 (can also be spontaneous).
- Nickel [extracellular space] <=> Nickel [periplasm]. Nickel transport via diffusion (extracellular to periplasm), encoded by WP_018989925.1 or WP_026295685.1.
- Nitrite [extracellular space] <=> Nitrite [periplasm]. Nitrite transport via diffusion (extracellular to periplasm), encoded by WP_018989925.1 or WP_026295685.1.
- Nitrate [extracellular space] <=> Nitrate [periplasm]. Nitrate transport via diffusion (extracellular to periplasm), encoded by WP_018989925.1 or WP_026295685.1.
- Nitric oxide [extracellular space] <=> Nitric oxide [periplasm]. Nitric oxide transport via diffusion (extracellular to periplasm), no gene assigned.
- Oxaloacetate [extracellular space] <=> Oxaloacetate [periplasm]. Oxaloacetate transport via diffusion extracellular to periplasm (EC 5.3.2.2), no gene assigned.
- Octanoate (n-C8:0) [extracellular space] <=> Octanoate (n-C8:0) [periplasm]. Octanoate transport via diffusion (extracellular to periplasm), no gene assigned.
- Ornithine [extracellular space] <=> Ornithine [periplasm]. Ornithine transport via diffusion (extracellular to periplasm), no gene assigned.
- Orotate [extracellular space] <=> Orotate [periplasm]. Orotate transport via diffusion (extracellular to periplasm), no gene assigned.
- Phosphate [extracellular space] <=> Phosphate [periplasm]. Phosphate transport via diffusion (extracellular to periplasm), encoded by WP_018989925.1 or WP_026295685.1.
- (R)-Pantothenate [extracellular space] <=> (R)-Pantothenate [periplasm]. Pantothenate transport via diffusion (extracellular to periplasm), no gene assigned.
- Propionate (n-C3:0) [extracellular space] <=> Propionate (n-C3:0) [periplasm]. Propionate transport via diffusion, encoded by WP_018989925.1 or WP_026295685.1.
- Phenylpropanoate [extracellular space] <=> Phenylpropanoate [periplasm]. 3-phenylpropionate transport via diffusion (extracellular to periplasm), no gene assigned.
- L-Prolinylglycine [extracellular space] <=> L-Prolinylglycine [periplasm]. L-Prolinylglycine transport via diffusion (extracellular to periplasm), no gene assigned.
- Putrescine [extracellular space] <=> Putrescine [periplasm]. Putrescine transport via diffusion (extracellular to periplasm), no gene assigned.
- Pyruvate [extracellular space] <=> Pyruvate [periplasm]. Pyruvate transport via diffusion (extracellular to periplasm), encoded by WP_018989925.1 or WP_026295685.1.
- Sulfite [extracellular space] <=> Sulfite [periplasm]. Sulfite transport via diffusion (extracellular to periplasm), encoded by WP_018989925.1 or WP_026295685.1.
- Sulfate [extracellular space] <=> Sulfate [periplasm]. Sulfate transport via diffusion (extracellular to periplasm), encoded by WP_018989925.1 or WP_026295685.1.
- Sucrose [extracellular space] <=> Sucrose [periplasm]. Sucrose transport transport via diffusion (extracellular to periplasm), encoded by WP_018991009.1.
- Sucrose [periplasm] => Sucrose [cytosol]. Sucrose transport via permease, no gene assigned.
- Sulfoacetate [extracellular space] <=> Sulfoacetate [periplasm]. Sulfoaceate transport via diffusion (extracellular to periplasm), encoded by WP_018989925.1 or WP_026295685.1.
- Taurine [extracellular space] <=> Taurine [periplasm]. Taurine transport via diffusion (extracellular to periplasm), encoded by WP_018989925.1 or WP_026295685.1.
- Thiosulfate [extracellular space] <=> Thiosulfate [periplasm]. Thiosulfate transport via diffusion (extracellular to periplasm), encoded by WP_018989925.1 or WP_026295685.1.
- L-Valine [extracellular space] <=> L-Valine [periplasm]. L-valine transport via diffusion (extracellular to periplasm), encoded by WP_018989925.1 or WP_026295685.1.
- Zinc [extracellular space] <=> Zinc [periplasm]. Zinc (Zn+2) transport via diffusion (extracellular to periplasm), encoded by WP_018989925.1 or WP_026295685.1.